sucrose biosynthesis I (from photosynthesis)

Organism: Beta vulgaris subsp. vulgaris
Source: SugarbeetCyc enzyme list, placed on PMN pathways by enzyme name (computationally predicted pathway/genome database)

Reaction steps:
1. 3-phospho-D-glycerate + ATP <=> 3-phospho-D-glyceroyl phosphate + ADP (EC 2.7.2.3; PHOSGLYPHOS-RXN)
   enzyme: phosphoglycerate kinase, encoded by BV7_161710_ASZC, BV2_038140_GCZG, BV2_038200_EZCP
2. H+ + 3-phospho-D-glyceroyl phosphate + NADH <=> D-glyceraldehyde 3-phosphate + phosphate + NAD+ (EC 1.2.1.12; GAPOXNPHOSPHN-RXN)
   enzyme: glyceraldehyde-3-phosphate dehydrogenase, encoded by BV7_162310_RPEC, BV1_014260_WAOC, BV4_094590_JFTX, BV2_047810_SMMY, BV5_110740_YGNN, BV6_151550_NZQF
3. glycerone phosphate + D-glyceraldehyde 3-phosphate <=> β-D-fructofuranose 1,6-bisphosphate (EC 4.1.2.13; F16ALDOLASE-RXN)
   enzyme: fructose-bisphosphate aldolase, encoded by BV7_159930_UGDI, BV7_160160_NQKH, BV4_078150_CGXU, BV9_216490_WFFM, BV4_091040_CYUU, BV6_129880_FSKG
4. β-D-fructofuranose 1,6-bisphosphate + H2O => β-D-fructofuranose 6-phosphate + phosphate (EC 3.1.3.11; F16BDEPHOS-RXN; location: periplasm (sensu Gram-negative Bacteria), cytosol)
   enzyme: fructose-1,6-bisphosphatase, encoded by BV4_083350_JSXG, BV9_221420_OHEA, BV1_011460_NXHK, BV5_111310_QXKS, BV5_111330_KHQY, BV5_111340_GRXO
5. β-D-fructofuranose 6-phosphate <=> α-D-glucose 6-phosphate (EC 5.3.1.9; PGLUCISOM-RXN)
   enzyme: glucose-6-phosphate isomerase, encoded by BV1_007880_SNQY, BV5_108180_QTNI
[UDP-α-D-glucose biosynthesis I]
6. D-glucopyranose 6-phosphate <=> α-D-glucopyranose 1-phosphate (EC 5.4.2.2; PHOSPHOGLUCMUT-RXN)
   enzyme: phosphoglucomutase, encoded by BV7_157140_SKET, BV_022000_AJTC, BV3_066000_RIYK, BV6_144110_STSQ, BV6_144320_UNMS
7. α-D-glucopyranose 1-phosphate + UTP + H+ <=> UDP-α-D-glucose + diphosphate (EC 2.7.7.64, 2.7.7.9; GLUC1PURIDYLTRANS-RXN)
   no enzyme is linked to this step in the database
8. UDP-α-D-glucose + β-D-fructofuranose 6-phosphate => sucrose 6F-phosphate + UDP + H+ (EC 2.4.1.14; SUCROSE-PHOSPHATE-SYNTHASE-RXN)
   enzyme: sucrose phosphate synthase, encoded by BV8_193450_DOAK, BV2_030670_MGOQ
   follows step 4
9. sucrose 6F-phosphate + H2O => sucrose + phosphate (EC 3.1.3.24; SUCROSE-PHOSPHATASE-RXN)
   enzyme: sucrose phosphate phosphatase, encoded by BV4_092820_CQNX, BV5_109020_AMMF

Genes (32): BV7_161710_ASZC, BV2_038140_GCZG, BV2_038200_EZCP, BV7_162310_RPEC, BV1_014260_WAOC, BV4_094590_JFTX, BV2_047810_SMMY, BV5_110740_YGNN, BV6_151550_NZQF, BV7_159930_UGDI, BV7_160160_NQKH, BV4_078150_CGXU, BV9_216490_WFFM, BV4_091040_CYUU, BV6_129880_FSKG, BV4_083350_JSXG, BV9_221420_OHEA, BV1_011460_NXHK, BV5_111310_QXKS, BV5_111330_KHQY, BV5_111340_GRXO, BV1_007880_SNQY, BV5_108180_QTNI, BV7_157140_SKET, BV_022000_AJTC, BV3_066000_RIYK, BV6_144110_STSQ, BV6_144320_UNMS, BV8_193450_DOAK, BV2_030670_MGOQ, BV4_092820_CQNX, BV5_109020_AMMF

Identifier: SUCSYN-PWY
Synonyms: sucrose biosynthesis I (from Calvin cycle intermediates); sucrose biosynthesis I
Pathway class: Sucrose Biosynthesis
Sub-pathways: UDP-α-D-glucose biosynthesis I
Linked pathways: glycerone phosphate -> Calvin-Benson-Bassham cycle; 3-phospho-D-glycerate -> Calvin-Benson-Bassham cycle
Expected taxonomic range: Cyanobacteriota; Viridiplantae
Evidence in the reference record: experimental
References: PMID 21253566, 15012202

Summary (from the reference record of this pathway):
Triose phosphate, the product of photosynthetic carbon fixation, is transported from the chloroplast into the cytoplasm. In the cytoplasm, it is transformed to hexose phosphate by enzymes of the gluconeogenesis pathway. These hexoses are used in sucrose biosynthesis in the cytoplasm. Sucrose is thus the principal product of carbon fixation during photosynthesis. It is the form in which most fixed organic carbon is translocated from photosynthetic tissue to non-photosynthetic organs. Sucrose provides substrates for storage glycosides such as starch and fructans. Storage glycosides including sucrose are mobilized and utilized during seed germination and plant growth. The last step of sucrose biosynthesis involves the enzymatic reaction of either sucrose-6-phosphate phosphorylase, or sucrose synthase. The latter one was speculated not to be the case in vivo. Under most physiological conditions, sucrose synthase is usually assigned a role in sucrose cleavage rather than its synthesis.
